A KEGG organism pathway
Organism: Alienimonas californiensis (Prokaryotes > Bacteria > Planctomycetota > Alienimonas)
Derived from the reference map by orthology, which does not show that the pathway is active here.

## Reactions
- Acyl-carrier protein + Long-chain fatty acid <=> Long-chain acyl-[acyl-carrier protein]. ATP + Long-chain fatty acid + Acyl-carrier protein <=> AMP + Diphosphate + Long-chain acyl-[acyl-carrier protein] (R01406, EC 6.2.1.20). Catalysed by acyl-[acyl-carrier-protein]-phospholipid O-acyltransferase / long-chain-fatty-acid--[acyl-carrier-protein] ligase: aas (CA12_36830).
- Aldehyde <=> Fatty acid. Aldehyde + NAD+ + H2O <=> Fatty acid + NADH + H+ (R00631, EC 1.2.1.3). Catalysed by aldehyde dehydrogenase (NAD+): puuC (CA12_08790).

This pathway is Fatty acid degradation - Alienimonas californiensis.
KEGG pathway acaf00071
Class: Metabolism > Lipid metabolism
